One subsystem of AGORA2 Anaerofustis stercorihominis DSM 17244, a genome-scale metabolic model of Anaerofustis stercorihominis DSM 17244, version 2.01: 5 reactions and 4 genes.

reaction | equation | compartment | EC | gene rule | PMID
N-acetylglutamate synthase | Acetyl-CoA + L-glutamate -> N-acetyl-L-glutamate(2-) + CoA + H+ | cytosol | 2.3.1.1 | 445971.6.538_19_1.peg or 445971.6.538_19_1.peg | -
Acetylornithine deacetylase, reversible | N(2)-acetyl-L-ornithine + H2O <-> Acetate + Ornithine | cytosol | 3.5.1.14, 3.5.1.16 | 445971.6.536.peg | -
ornithine carbamoyltransferase | Carbamoyl phosphate + Ornithine <-> L-citrulline + H+ + phosphate | cytosol | 2.1.3.3 | 445971.6.1320_21.peg | -
N-acetyl-g-glutamyl-phosphate reductase | 2-acetamido-5-oxopentanoate + NADP+ + phosphate <-> N-acetyl-L-gamma-glutamyl phosphate(3-) + H+ + NADPH | cytosol | 1.2.1.38 | 445971.6.537.peg | -
L-Glutamate 5-Semialdehyde Dehydratase (Spontaneous) | L-Glutamate 5-semialdehyde -> 1-Pyrroline-5-carboxylate + H2O + H+ | cytosol | - | - | -

Genes: 445971.6.538_19_1.peg, 445971.6.536.peg, 445971.6.537.peg, 445971.6.1320_21.peg

Subsystem: Urea cycle